One subsystem of EMBL GEMs Rheinheimera perlucida DSM 18276, a genome-scale metabolic model of Rheinheimera perlucida DSM 18276: 12 reactions and 7 genes.
The model file names no subsystems; reactions are grouped by the subsystem or pathway that their identifiers have in BiGG, VMH, KEGG or MetaCyc, so a group may be only a fragment of its pathway.

reaction | equation | compartment | EC | gene rule | PMID
Murein D,D-carboxypeptidase (murein5p3p) (periplasm) | H2O + Two linked disacharide pentapeptide and tripeptide murein units (uncrosslinked, middle of chain) → D-Alanine + Two linked disacharide tetrapeptide and tripeptide murein units (uncrosslinked, middle of chain) | periplasm | 3.4.16.4 | WP_019675824.1 | -
Murein L,D-carboxypeptidase (murein4p3p) (periplasm) | H2O + Two linked disacharide tetrapeptide and tripeptide murein units (uncrosslinked, middle of chain) → D-Alanine + Two linked disacharide tripeptide murein units (uncrosslinked, middle of chain) | periplasm | 3.4.17.13 | - | -
Murein polymerizing transglycosylase | 2 Undecaprenyl-diphospho-N-acetylmuramoyl-(N-acetylglucosamine)-L-ala-D-glu-meso-2,6-diaminopimeloyl-D-ala-D-ala [cytosol] → 2 H+ [cytosol] + 2 Undecaprenyl diphosphate [cytosol] + Two linked disacharide pentapeptide murein units (uncrosslinked, middle of chain) [periplasm] | several | - | WP_019675713.1 or WP_019675982.1 or WP_019677346.1 or (WP_019675713.1 and WP_019677097.1) or (WP_019675982.1 and WP_019677097.1) or (WP_019677097.1 and WP_019677346.1) | -
Murein crosslinking transpeptidase 1A:(A2pm->D-ala) (periplasm) | Two linked disacharide pentapeptide murein units (uncrosslinked, middle of chain) → D-Alanine + Two disacharide linked murein units, pentapeptide crosslinked tetrapeptide (A2pm->D-ala) (middle of chain) | periplasm | - | WP_019675713.1 or WP_019675982.1 or WP_019677039.1 or WP_033425447.1 | -
Murein D,D-carboxypeptidase (murein5px4p) (periplasm) | H2O + Two disacharide linked murein units, pentapeptide crosslinked tetrapeptide (A2pm->D-ala) (middle of chain) → D-Alanine + Two disacharide linked murein units, tetrapeptide corsslinked tetrapeptide (A2pm->D-ala) (middle of chain) | periplasm | 3.4.16.4 | WP_019675824.1 | -
Murein crosslinking transpeptidase 1B:(A2pm->A2pm) (periplasm) | Two linked disacharide pentapeptide murein units (uncrosslinked, middle of chain) → D-Alanyl-D-alanine + Two disacharide linked murein units, pentapeptide corsslinked tripeptide (A2pm->A2pm) (middle of chain) | periplasm | - | WP_019675713.1 or WP_019675982.1 | -
Murein D,D-carboxypeptidase (murein5p5p) (periplasm) | H2O + Two linked disacharide pentapeptide murein units (uncrosslinked, middle of chain) → D-Alanine + Two linked disacharide pentapeptide and tetrapeptide murein units (uncrosslinked, middle of chain) | periplasm | 3.4.16.4 | WP_019675824.1 | -
Murein D,D-carboxypeptidase (murein5p4p) (periplasm) | H2O + Two linked disacharide pentapeptide and tetrapeptide murein units (uncrosslinked, middle of chain) → D-Alanine + Two linked disacharide tetrapeptide murein units (uncrosslinked, middle of chain) | periplasm | 3.4.16.4 | WP_019675824.1 | -
Murein L,D-carboxypeptidase (murein4p4p) (periplasm) | H2O + Two linked disacharide tetrapeptide murein units (uncrosslinked, middle of chain) → D-Alanine + Two linked disacharide tetrapeptide and tripeptide murein units (uncrosslinked, middle of chain) | periplasm | 3.4.17.13 | - | -
Murein polymerizing transglycosylase 2 (three linked units) | Undecaprenyl-diphospho-N-acetylmuramoyl-(N-acetylglucosamine)-L-ala-D-glu-meso-2,6-diaminopimeloyl-D-ala-D-ala [cytosol] + Two linked disacharide pentapeptide murein units (uncrosslinked, middle of chain) [periplasm] → H+ [cytosol] + Undecaprenyl diphosphate [cytosol] + Three linked disacharide pentapeptide murein units (uncrosslinked, middle of chain) [periplasm] | several | - | WP_019675713.1 or WP_019675982.1 or WP_019677346.1 or (WP_019675713.1 and WP_019677097.1) or (WP_019675982.1 and WP_019677097.1) or (WP_019677097.1 and WP_019677346.1) | -
Murein crosslinking transpeptidase 1A:(A2pm->D-ala) (periplasm) | Three linked disacharide pentapeptide murein units (uncrosslinked, middle of chain) → 2 D-Alanine + Three disacharide linked murein units (pentapeptide crosslinked tetrapeptide (A2pm->D-ala) tetrapeptide corsslinked tetrapeptide (A2pm->D-ala)) (middle of chain) | periplasm | - | WP_019675713.1 or WP_019675982.1 or WP_019677039.1 or WP_033425447.1 | -
Murein D,D-carboxypeptidase (murein5px4px4p) (periplasm) | H2O + Three disacharide linked murein units (pentapeptide crosslinked tetrapeptide (A2pm->D-ala) tetrapeptide corsslinked tetrapeptide (A2pm->D-ala)) (middle of chain) → D-Alanine + Three disacharide linked murein units (tetrapeptide crosslinked tetrapeptide (A2pm->D-ala) & tetrapeptide corsslinked tetrapeptide (A2pm->D-ala)) (middle of chain) | periplasm | 3.4.16.4 | WP_019675824.1 | -

Subsystem: Murein Biosynthesis